Entner-Doudoroff pathway in Ramlibacter humi

Class: Carbohydrate metabolism. Proteins placed by automatic annotation (unreviewed entries).

Member: phosphogluconate dehydratase (EC 4.2.1.12). Genes: edd (EZ216_20045, A0A4Z0BFN4)
  6-phospho-D-gluconate = 2-dehydro-3-deoxy-6-phospho-D-gluconate + H2O [RHEA:17277]
